MapMan bin: Protein homeostasis > ubiquitin-proteasome system > ubiquitin-fold protein conjugation > UFM conjugation > UFM-activating E1 protein
Species: Chenopodium quinoa
Database: MapMan bin assignment (PLAZA 5.0)
Identifier: 19.2.2.6.2
Parent bin: Protein homeostasis > ubiquitin-proteasome system > ubiquitin-fold protein conjugation > UFM conjugation

Genes assigned to this bin (2):
- AUR62029613
- AUR62034824
